MapMan bin: RNA processing > organelle machinery > RNA homeostasis > plastidial mRNA stabilisation > ribonucleoprotein (CP31)
Species: Manihot esculenta
Database: MapMan bin assignment (MapMan store resource 540)
Identifier: 16.6.3.3.2
Parent bin: RNA processing > organelle machinery > RNA homeostasis > plastidial mRNA stabilisation

Genes assigned to this bin (2):
- LOC110600083 (28 kDa ribonucleoprotein, chloroplastic)
- LOC110617561 (28 kDa ribonucleoprotein, chloroplastic)
